Organism: Chenopodium quinoa
Source: MapMan bin assignment (MapMan store resource 546)

Genes assigned to this bin (6):
aur62010509-ra, aur62035056-ra, aur62013642-ra, aur62016110-ra, aur62017392-ra, aur62004206-ra

MapMan bin: Protein modification > phosphorylation > TKL protein kinase superfamily > protein kinase (LRR-IV)
Identifier: 18.4.1.4
Parent bin: Protein modification > phosphorylation > TKL protein kinase superfamily
